Organism: Odontophorus gujanensis. Proteins placed by automatic annotation (unreviewed entries).

Sub-pathway: IMP from hypoxanthine
Step 1 of 1: hypoxanthine phosphoribosyltransferase (EC 2.4.2.8). Genes: Prtfdc1 (ODOGUJ_R05153, A0A7K9YW11)
  IMP + diphosphate = hypoxanthine + 5-phospho-alpha-D-ribose 1-diphosphate [RHEA:17973]
Step 1 of 1: hypoxanthine phosphoribosyltransferase (EC 2.4.2.8). Genes: Hprt1_1 (ODOGUJ_R04482, A0A7K9YJC9)
  GMP + diphosphate = guanine + 5-phospho-alpha-D-ribose 1-diphosphate [RHEA:25424]
  IMP + diphosphate = hypoxanthine + 5-phospho-alpha-D-ribose 1-diphosphate [RHEA:17973]

Not placed at a step:
Other members. Genes: Ampd3 (ODOGUJ_R03862, A0A7K9YD71), Ampd1 (ODOGUJ_R00390, A0A7K9YMS1)

Pathway: IMP biosynthesis via salvage pathway (purine metabolism) in Odontophorus gujanensis.
